RNA processing > pre-mRNA splicing > U2-type-intron-specific major spliceosome > U1 small nuclear ribonucleoprotein particle (snRNP) > protein factor (U1-70K)
Ananas comosus, MapMan bin assignment (PLAZA 5.0)

Identifier: 16.2.1.1.1
Parent bin: RNA processing > pre-mRNA splicing > U2-type-intron-specific major spliceosome > U1 small nuclear ribonucleoprotein particle (snRNP)

Genes assigned to this bin (1):
- Aco007608
